# Tetracycline biosynthesis - Streptomyces drozdowiczii
KEGG pathway sdrz00253
Organism: Streptomyces drozdowiczii (Prokaryotes > Bacteria > Actinomycetota > Streptomyces)
The steps and any description are KEGG's general ones. This genome's genes are matched to them by orthology.
Class: Metabolism > Metabolism of terpenoids and polyketides

Tetracyclines are aromatic polyketide antibiotics produced by Streptomyces species via type II polyketide synthases (PKSs). Tetracyclines contain a linear tetracyclic skeleton, which is formed from a malonamate starter unit and malonyl-CoA extender units through a common polyketide pathway. This diagram shows biosynthesis of naturally occurring tetracyclines (tetracycline, oxytetracycline and chlortetracycline) via a common intermediate anhydrotetracycline.

[Reactions]
- Pretetramid => 6-Methylpretetramide. S-Adenosyl-L-methionine + Pretetramid <=> S-Adenosyl-L-homocysteine + 6-Methylpretetramide (R09189, EC 2.1.1.-). Catalysed by C-methyltransferase: NEH16_29500.
- 4-Hydroxy-6-methylpretetramide => 4-Keto-anhydrotetracycline. 4-Hydroxy-6-methylpretetramide + NADPH + Oxygen + H+ <=> 4-Keto-anhydrotetracycline + NADP+ + H2O (R05462, EC 1.14.13.233). Catalysed by 6-methylpretetramide 4-monooxygenase / 4-hydroxy-6-methylpretetramide 12a-monooxygenase: NEH16_32465.
- 6-Methylpretetramide => 4-Keto-anhydrotetracycline. 6-Methylpretetramide + 2 NADPH + 2 H+ + 2 Oxygen <=> 4-Keto-anhydrotetracycline + 2 NADP+ + 2 H2O (R09190, EC 1.14.13.232, 1.14.13.233). Catalysed by 6-methylpretetramide 4-monooxygenase / 4-hydroxy-6-methylpretetramide 12a-monooxygenase: NEH16_32465.
- Anhydrotetracycline => 5a,11a-Dehydrotetracycline. Anhydrotetracycline + Oxygen + NADPH + H+ <=> 5a,11a-Dehydrotetracycline + NADP+ + H2O (R04060, EC 1.14.13.38). Catalysed by anhydrotetracycline 6-monooxygenase / 5a,11a-dehydrotetracycline 5-monooxygenase: NEH16_31700.
- 5a,11a-Dehydrotetracycline => 5a,11a-Dehydrooxytetracycline. 5a,11a-Dehydrotetracycline + NADPH + H+ + Oxygen <=> 5a,11a-Dehydrooxytetracycline + NADP+ + H2O (R09198, EC 1.14.13.234). Catalysed by anhydrotetracycline 6-monooxygenase / 5a,11a-dehydrotetracycline 5-monooxygenase: NEH16_31700.
- Malonyl-CoA + Malonamoyl-[acyl-carrier protein] => 18-Carbamoyl-3,5,7,9,11,13,15,17-octaoxooctadecanoyl-[acp]. Malonamoyl-[acyl-carrier protein] + 8 Malonyl-CoA <=> 18-Carbamoyl-3,5,7,9,11,13,15,17-octaoxooctadecanoyl-[acp] + 8 CO2 + 8 CoA (R11516, EC 2.3.1.260). Catalysed by minimal PKS ketosynthase (KS/KS alpha): NEH16_32495; minimal PKS chain-length factor (CLF/KS beta): NEH16_30130, NEH16_32490; minimal PKS acyl carrier protein: NEH16_30125, NEH16_32485.
- 18-Carbamoyl-3,5,7,9,11,13,15,17-octaoxooctadecanoyl-[acp] => C-9 Reduced nonaketamide. 18-Carbamoyl-3,5,7,9,11,13,15,17-octaoxooctadecanoyl-[acp] + NADPH + H+ <=> C-9 Reduced nonaketamide + NADP+ (R06642, EC 1.1.1.-). Catalysed by ketoreductase: fabG (NEH16_30120), NEH16_32460.

[Compounds on the reference map, across all species]
Malonyl-CoA; Malonyl-[acyl-carrier protein]; Anhydrotetracycline; 5a,11a-Dehydrotetracycline; Tetracycline; Chlortetracycline; Oxytetracycline; 4-Keto-anhydrotetracycline; 4-Hydroxy-6-methylpretetramide; 6-Methylpretetramide; 4-Amino-anhydrotetracycline; 18-Carbamoyl-3,5,7,9,11,13,15,17-octaoxooctadecanoyl-[acp]; C-9 Reduced nonaketamide; Nonaketamide monocyclic intermediate; Nonaketamide tricyclic intermediate; Pretetramid; 5a,11a-Dehydrooxytetracycline; 11a-Hydroxytetracycline; Malonamoyl-[acyl-carrier protein]; 11a-Hydroxyoxytetracycline; 11a-Hydroxy-7-chlortetracycline

[Modules complete in this genome]
- Type II polyketide backbone biosynthesis, acyl-CoA + malonyl-CoA => polyketide (M00778)

[Related pathways]
- Biosynthesis of type II polyketide backbone
